Cell wall organisation > cutin and suberin > cuticular lipid formation > fatty acyl in-chain hydroxylase
Magnolia biondii, MapMan bin assignment (PLAZA 5.0)

Identifier: 21.9.1.2
Parent bin: Cell wall organisation > cutin and suberin > cuticular lipid formation

Genes assigned to this bin (3):
- MBI17_g19806_MAGBIO
- MBI01_g03735_MAGBIO
- MBI17_g20161_MAGBIO
